Organism: Paenibacillus xylanivorans. Proteins placed by automatic annotation (unreviewed entries).

Sub-pathway: chorismate from D-erythrose 4-phosphate and phosphoenolpyruvate
Step 2 of 7: 3-dehydroquinate synthase (EC 4.2.3.4). Genes: aroB (AMS66_10180, A0A0M9BP63)
  7-phospho-2-dehydro-3-deoxy-D-arabino-heptonate = 3-dehydroquinate + phosphate [RHEA:21968]
Step 3 of 7: 3-dehydroquinate dehydratase (EC 4.2.1.10). Genes: aroQ (AMS66_30845, A0A0N1IWE8)
  3-dehydroquinate = 3-dehydroshikimate + H2O [RHEA:21096]
Step 4 of 7: shikimate dehydrogenase (NADP(+)) (EC 1.1.1.25); quinate/shikimate dehydrogenase [NAD(P)(+)] (EC 1.1.1.282); quinate/shikimate dehydrogenase (NAD(+)) (EC 1.1.1.24). Genes: aroE (AMS66_13605, A0A0N0C4F4)
  shikimate + NADP(+) = 3-dehydroshikimate + NADPH + H(+) [RHEA:17737]
  shikimate + NAD(+) = 3-dehydroshikimate + NADH + H(+) [RHEA:17741]
  L-quinate + NAD(+) = 3-dehydroquinate + NADH + H(+) [RHEA:22364]
Step 5 of 7: shikimate kinase (EC 2.7.1.71). Genes: aroK (AMS66_30070, A0A0N0C2H5)
  shikimate + ATP = 3-phosphoshikimate + ADP + H(+) [RHEA:13121]
Step 6 of 7: 3-phosphoshikimate 1-carboxyvinyltransferase (EC 2.5.1.19). Genes: aroA (AMS66_30080, A0A0N0UGL6)
  3-phosphoshikimate + phosphoenolpyruvate = 5-O-(1-carboxyvinyl)-3-phosphoshikimate + phosphate [RHEA:21256]
Step 7 of 7: chorismate synthase (EC 4.2.3.5). Genes: aroC (AMS66_10175, A0A0N0C4T7)
  5-O-(1-carboxyvinyl)-3-phosphoshikimate = chorismate + phosphate [RHEA:21020]

Pathway: chorismate biosynthesis (metabolic intermediate biosynthesis) in Paenibacillus xylanivorans.
